LPS lipid A biosynthesis in Neisseria elongata subsp. glycolytica ATCC 29315

Class: Bacterial outer membrane biogenesis. Proteins placed by automatic annotation (unreviewed entries).

Member: UDP-N-acetylglucosamine diphosphorylase (EC 2.7.7.23); glucosamine-1-phosphate N-acetyltransferase (EC 2.3.1.157). Genes: glmU (NELON_02390, D4DMM1)
  N-acetyl-alpha-D-glucosamine 1-phosphate + UTP + H(+) = UDP-N-acetyl-alpha-D-glucosamine + diphosphate [RHEA:13509]
  alpha-D-glucosamine 1-phosphate + acetyl-CoA = N-acetyl-alpha-D-glucosamine 1-phosphate + CoA + H(+) [RHEA:13725]
Member: UDP-3-O-(3-hydroxymyristoyl)glucosamine N-acyltransferase (EC 2.3.1.191). Genes: lpxD (NELON_09620, D4DV24)
  a UDP-3-O-[(3R)-3-hydroxyacyl]-alpha-D-glucosamine + a (3R)-hydroxyacyl-[ACP] = a UDP-2-N,3-O-bis[(3R)-3-hydroxyacyl]-alpha-D-glucosamine + holo-[ACP] + H(+) [RHEA:53836]
Member: lipid-A-disaccharide synthase (EC 2.4.1.182). Genes: lpxB (NELON_01565, D4DRT0)
  a lipid X + a UDP-2-N,3-O-bis[(3R)-3-hydroxyacyl]-alpha-D-glucosamine = a lipid A disaccharide + UDP + H(+) [RHEA:67828]
